Biotin biosynthesis in Oceanisphaera avium

Class: Cofactor biosynthesis. Proteins placed by automatic annotation (unreviewed entries).

Sub-pathway: 7,8-diaminononanoate from 8-amino-7-oxononanoate (SAM route)
Step 1 of 1: adenosylmethionine--8-amino-7-oxononanoate transaminase (EC 2.6.1.62). Genes: bioA (CBP12_04405, A0A1Y0CXC3)
  (8S)-8-amino-7-oxononanoate + S-adenosyl-L-methionine = S-adenosyl-4-methylsulfanyl-2-oxobutanoate + (7R,8S)-7,8-diammoniononanoate [RHEA:16861]

Sub-pathway: biotin from 7,8-diaminononanoate
Step 1 of 2: dethiobiotin synthase (EC 6.3.3.3). Genes: bioD (CBP12_04385, A0A1Y0CVX2)
  (7R,8S)-7,8-diammoniononanoate + CO2 + ATP = (4R,5S)-dethiobiotin + ADP + phosphate + 3 H(+) [RHEA:15805]
Step 2 of 2: biotin synthase (EC 2.8.1.6). Genes: bioB (CBP12_04400, A0A1Y0CWV1)
  (4R,5S)-dethiobiotin + (sulfur carrier)-SH + 2 reduced [2Fe-2S]-[ferredoxin] + 2 S-adenosyl-L-methionine = (sulfur carrier)-H + biotin + 2 5'-deoxyadenosine + 2 L-methionine + 2 oxidized [2Fe-2S]-[ferredoxin] [RHEA:22060]

Not placed at a step:
Member: malonyl-[acyl-carrier protein] O-methyltransferase (EC 2.1.1.197). Genes: bioC (CBP12_04390, A0A1Y0D0J3)
  malonyl-[ACP] + S-adenosyl-L-methionine = malonyl-[ACP] methyl ester + S-adenosyl-L-homocysteine [RHEA:17105]
Member: pimeloyl-[acyl-carrier protein] methyl ester esterase (EC 3.1.1.85). Genes: bioH (CBP12_10930, A0A1Y0CZ31)
  6-carboxyhexanoyl-[ACP] methyl ester + H2O = 6-carboxyhexanoyl-[ACP] + methanol + H(+) [RHEA:42700]
